A KEGG organism pathway
Organism: Streptococcus ilei I-P16 (Prokaryotes > Bacteria > Bacilli > Streptococcus)
Genes are placed on KEGG's reference pathway by orthology. The organism may not use every step.

Reactions
  Catechol => 2-Hydroxymuconate semialdehyde. Catechol + Oxygen <=> 2-Hydroxymuconate semialdehyde (R00816, EC 1.13.11.2). Catalysed by catechol 2,3-dioxygenase: N597_05860.
  2-Hydroxymuconate <=> gamma-Oxalocrotonate (R03966, EC 5.3.2.6). Catalysed by 4-oxalocrotonate tautomerase: N597_04335.
  3-Sulfocatechol => 2-Hydroxymuconate. 3-Sulfocatechol + Oxygen + H2O <=> 2-Hydroxymuconate + Sulfite (R07795, EC 1.13.11.2). Catalysed by catechol 2,3-dioxygenase: N597_05860.

Compounds on the reference map, across all species
Pyruvate; Acetyl-CoA; Oxaloacetate; Acetaldehyde; Catechol; Succinyl-CoA; Phenol; 4-Hydroxybenzoate; Benzoate; 2,3-Dihydroxybenzoate; 3,4-Dihydroxybenzoate; Acetoacetyl-CoA; Benzoyl-CoA; Glutaryl-CoA; Hydroquinone; 3-Hydroxybenzoate; 2-Hydroxy-2,4-pentadienoate; 2,5-Dihydroxybenzoate; 2-Hydroxymuconate semialdehyde; 3-Oxoadipate; Crotonoyl-CoA; Pimeloyl-CoA; (S)-3-Hydroxybutanoyl-CoA; 3-Carboxy-cis,cis-muconate; 2-Carboxy-2,5-dihydro-5-oxofuran-2-acetate; Benzene; Resorcinol; 2-Maleylacetate; 3-Oxoadipyl-CoA; Glutaconyl-1-CoA; cis,cis-Muconate; 2-Hydroxymuconate; 4-Methoxybenzoate; Benzene-1,2,4-triol; 4-Hydroxybenzoyl-CoA; gamma-Oxalocrotonate; 2-Oxo-2,3-dihydrofuran-5-acetate; 4-Hydroxy-2-oxopentanoate; 2-Pyrone-4,6-dicarboxylate; 3-Hydroxy-cis,cis-muconate; 4-Oxocyclohexanecarboxylate; cis-1,2-Dihydrobenzene-1,2-diol; 4-Carboxy-4-hydroxy-2-oxoadipate; (1E,3E)-4-Hydroxybuta-1,3-diene-1,2,4-tricarboxylate; trans-4-Hydroxycyclohexanecarboxylate; (1E)-4-Oxobut-1-ene-1,2,4-tricarboxylate; 3-Carboxy-2-hydroxymuconate semialdehyde; 4-Carboxy-2-hydroxymuconate semialdehyde; 3-Carboxy-2,5-dihydro-5-oxofuran-2-acetate; 2-Hydroxy-2-hydropyrone-4,6-dicarboxylate; Parapyruvate; 4-Methylene-2-oxoglutarate; (1R,6S)-1,6-Dihydroxycyclohexa-2,4-diene-1-carboxylate; Cyclohexa-1,5-diene-1-carbonyl-CoA; 2-Aminobenzenesulfonate; 3-Sulfocatechol; 3-Hydroxypimeloyl-CoA; 3-Oxopimeloyl-CoA; 6-Carboxyhex-2-enoyl-CoA; 6-Hydroxycyclohex-1-ene-1-carbonyl-CoA; Cyclohexa-2,5-diene-1-carbonyl-CoA; Cyclohexa-1,4-diene-1-carbonyl-CoA; Cyclohex-1-ene-1-carbonyl-CoA; 2-Hydroxycyclohexane-1-carbonyl-CoA; 2-Oxocyclohexane-1-carbonyl-CoA; 6-Oxocyclohex-1-ene-1-carbonyl-CoA; Cyclohexane-1-carboxylate; Cyclohexane-1-carbonyl-CoA; 5-Carboxy-2-pentenoyl-CoA; (S)-5-Oxo-2,5-dihydrofuran-2-acetate; 3,4-Didehydroadipyl-CoA; 3,4-Didehydroadipyl-CoA semialdehyde; 2,3-Epoxy-2,3-dihydrobenzoyl-CoA; 2,6-Dihydroxybenzoate; cis-4-Hydroxycyclohexane-1-carboxylate; 4-Oxocyclohex-2-ene-1-carboxylate; 4-Oxocyclohex-2,5-dienecarboxylate

Name of this pathway: Benzoate degradation - Streptococcus ilei I-P16
KEGG pathway sip00362
Class: Metabolism > Xenobiotics biodegradation and metabolism

Related pathways
  Glycolysis / Gluconeogenesis; Citrate cycle (TCA cycle); Folate biosynthesis
